EMBL GEMs Nitrospira moscoviensis NSP M 1: Exchange and demand reactions
Organism: Nitrospira moscoviensis NSP M 1
125 reactions.

Boundary reactions, extracellular space, both ways: D-Glucose; H2O; 2-Dehydro-D-gluconate; H+; L-Leucine; 3-Methylbutanoic acid; 4-Hydroxybenzaldehyde; 4-Hydroxybenzoate; Chloride; L-alanine-D-glutamate-meso-2,6-diaminoheptanedioate-D-alanine; 5-Dehydro-D-gluconate; Dextrin; L-Arabinose; 4-Aminobutanoate; Acetoacetate; Acetaldehyde; Acetate; Choline; Phosphate; Ammonium; D-Alanine; L-Arginine; Allantoin; Cys-Gly; D Arabinose; Fe3+; Ornithine; Arsenite; Arsenate; Potassium; Methanol; R R 2 3 Butanediol; Butyrate (n-C4:0); Benzoate; Calcium; Catechol; Citrate; Magnesium; Mn2+; Co2+; Zinc; Formate; Oxalate; CO2; Core oligosaccharide lipid A; Cu2+; Cyanate; O2; L-Glutamate; Cytidine; Dimethyl sulfide; Dimethyl sulfoxide; D-Galacturonate; Ethanol; H2; Formaldehyde; Fe2+; Enterochelin; Fe-enterobactin; D-Glucose 1-phosphate; Sn-Glycero-3-phosphoethanolamine; D-Galactose; D-Glucuronate; D-Glutamate; D-Glyceraldehyde; Glycine betaine; Glycolate; Glycerol; 3-hydroxy tetradecanoate (n-C14:0); 4-Amino-4-deoxy-L-arabinose modified core oligosaccharide lipid A (G. metallireducens, variant 1); 4-Amino-4-deoxy-L-arabinose modified core oligosaccharide lipid B (G. metallireducens, variant 1); 4-Amino-4-deoxy-L-arabinose modified core oligosaccharide lipid A (G. metallireducens, variant 2); Guanine; Carbonic acid; Hydrogen sulfide; Protoheme; 4-Hydroxyphenylacetate; Hypoxanthine; Isobutyrate; Indole 3 acetaldehyde; L-Isoleucine; KDO(2)-lipid IV(A); KDO(2)-lipid IV(B); Lactose; KDO(2)-lipid (A); KDO(2)-lipid (B); Maltoheptaose; D-Mannose 1-phosphate; Two linked disacharide pentapeptide murein units (uncrosslinked, middle of chain); Two disacharide linked murein units, pentapeptide crosslinked tetrapeptide (A2pm->D-ala) (middle of chain); Three disacharide linked murein units (pentapeptide crosslinked tetrapeptide (A2pm->D-ala) tetrapeptide corsslinked tetrapeptide (A2pm->D-ala)) (middle of chain); Two disacharide linked murein units, tetrapeptide corsslinked tetrapeptide (A2pm->D-ala) (middle of chain); Three disacharide linked murein units (tetrapeptide crosslinked tetrapeptide (A2pm->D-ala) & tetrapeptide corsslinked tetrapeptide (A2pm->D-ala)) (middle of chain); Two linked disacharide pentapeptide and tetrapeptide murein units (uncrosslinked, middle of chain); Two linked disacharide tetrapeptide murein units (uncrosslinked, middle of chain); Two linked disacharide tetrapeptide and tripeptide murein units (uncrosslinked, middle of chain); Two linked disacharide pentapeptide and tripeptide murein units (uncrosslinked, middle of chain); L Methionine S oxide; Molybdate; Undecaprenyl diphosphate; NMN; Nitrite; N Ribosylnicotinamide C11H15N2O5; Nitrate; (O16 antigen)x4 core oligosaccharide lipid A; (R)-Pantothenate; Putrescine; Pyruvate; Quinate; L-Valine; Urea; Salmochelin-S4; Sulfite; Sulfur; Sucrose; D-tartrate; Thymidine; Toluene; Undecaprenyl phosphate.
Boundary reactions, cytosol, leaves the system: P-Cresol; 4-Hydroxy-benzyl alcohol; 5'-deoxyribose; Bis-molybdopterin guanine dinucleotide; Lipoate (protein bound); Siroheme.